Organism: Lipotes vexillifer. Proteins placed by automatic annotation (unreviewed entries).

Sub-pathway: dUMP from dCTP (dUTP route)
Step 2 of 2: dUTP diphosphatase (EC 3.6.1.23). Genes: LOC103078149 (A0A340WPC8), DUT (A0A340X2R0)
  dUTP + H2O = dUMP + diphosphate + H(+) [RHEA:10248]

Pathway: dUMP biosynthesis (pyrimidine metabolism) in Lipotes vexillifer.
